LOC103849821 targets
Brassica rapa, PlantRegMap

Product: heat stress transcription factor B-2b
Method: promoter motif matches that lie in conserved elements or pass the FunTFBS conservation filter

Targets with a functional binding site (FunTFBS) (44):
LOC103827863 LOC103830750 LOC103831828 LOC103834595 LOC103837609 LOC103841837 LOC103842990 LOC103842991 LOC103843658 LOC103843815 LOC103843816 LOC103845904 LOC103848941 LOC103849092 LOC103849611 LOC103853123 LOC103854406 LOC103854417 LOC103855147 LOC103855772 LOC103857185 LOC103857187 LOC103858372 LOC103860022 LOC103860173
LOC103860206 LOC103860346 LOC103860735 LOC103861655 LOC103861962 LOC103863279 LOC103863505 LOC103863549 LOC103864397 LOC103864973 LOC103866163 LOC103866708 LOC103868042 LOC103868372 LOC103870055 LOC103870533 LOC103870635 LOC103871038 LOC103872597

Targets with a motif in a conserved element (216):
LOC103249161 LOC103827851 LOC103828290 LOC103828327 LOC103828452 LOC103828680 LOC103828790 LOC103829204 LOC103829700 LOC103829829 LOC103830523 LOC103830538 LOC103830592 LOC103831013 LOC103831014 LOC103831326 LOC103831630 LOC103831772 LOC103832083 LOC103832086 LOC103832314 LOC103832415 LOC103832558 LOC103832581 LOC103832635
LOC103832638 LOC103832687 LOC103832857 LOC103832944 LOC103833095 LOC103833108 LOC103833379 LOC103833707 LOC103833775 LOC103835598 LOC103835994 LOC103836253 LOC103836502 LOC103836630 LOC103836688 LOC103836922 LOC103836979 LOC103836981 LOC103837225 LOC103837399 LOC103838596 LOC103838780 LOC103838822 LOC103839032 LOC103839248
LOC103839376 LOC103839546 LOC103839547 LOC103840437 LOC103840606 LOC103840644 LOC103841933 LOC103842117 LOC103842170 LOC103842232 LOC103842543 LOC103843435 LOC103843468 LOC103843717 LOC103843790 LOC103843883 LOC103843952 LOC103844195 LOC103844232 LOC103844634 LOC103844839 LOC103845093 LOC103845095 LOC103845246 LOC103845250
LOC103845252 LOC103846043 LOC103846123 LOC103846124 LOC103846143 LOC103846468 LOC103846519 LOC103846701 LOC103846729 LOC103846730 LOC103846744 LOC103846845 LOC103846894 LOC103847040 LOC103847145 LOC103847147 LOC103847193 LOC103847216 LOC103847225 LOC103847362 LOC103847444 LOC103847447 LOC103847482 LOC103847652 LOC103848902
LOC103849078 LOC103850031 LOC103850481 LOC103850645 LOC103851372 LOC103851439 LOC103851538 LOC103851857 LOC103851941 LOC103851975 LOC103852036 LOC103852434 LOC103852694 LOC103852738 LOC103853114 LOC103853177 LOC103853478 LOC103853504 LOC103853785 LOC103853841 LOC103853921 LOC103854112 LOC103854287 LOC103854361 LOC103854431
LOC103854504 LOC103854743 LOC103854764 LOC103854831 LOC103854844 LOC103854917 LOC103855425 LOC103855569 LOC103855681 LOC103855761 LOC103855952 LOC103856043 LOC103856287 LOC103856460 LOC103856630 LOC103856759 LOC103856863 LOC103856906 LOC103856924 LOC103856953 LOC103857282 LOC103858084 LOC103858087 LOC103858597 LOC103858608
LOC103858647 LOC103858762 LOC103859006 LOC103859183 LOC103859481 LOC103859519 LOC103859559 LOC103860276 LOC103860318 LOC103860601 LOC103861348 LOC103861407 LOC103861666 LOC103861841 LOC103862181 LOC103862330 LOC103862482 LOC103862989 LOC103863021 LOC103863875 LOC103864843 LOC103864969 LOC103865000 LOC103865204 LOC103865297
LOC103865548 LOC103866357 LOC103866399 LOC103867148 LOC103867288 LOC103867553 LOC103867556 LOC103868512 LOC103868600 LOC103868679 LOC103868709 LOC103869434 LOC103869819 LOC103869897 LOC103869899 LOC103869966 LOC103869967 LOC103870053 LOC103870211 LOC103870282 LOC103870289 LOC103870291 LOC103870432 LOC103870576 LOC103870670
LOC103871464 LOC103871615 LOC103871643 LOC103871644 LOC103871700 LOC103871705 LOC103872008 LOC103872115 LOC103873005 LOC103873119 LOC103873281 LOC103873492 LOC103875164 TRNAE-UUC TRNAI-AAU TRNAN-GUU
